RNA processing > organelle machinery > RNA modification > tRNA modification > MnmA pathway
Allium sativum, MapMan bin assignment (PLAZA 5.0)

Identifier: 16.11.3.1.1
Parent bin: RNA processing > organelle machinery > RNA modification > tRNA modification
Child terms with annotated genes: RNA processing > organelle machinery > RNA modification > tRNA modification > MnmA pathway > tRNA thiouridylase (1)

RNA processing > organelle machinery > RNA modification > tRNA modification > MnmA pathway > tRNA thiouridylase (1):
Asa6G04837
